Pyruvate fermentation to lactate in Clostridium vincentii

Class: Fermentation. Proteins placed by automatic annotation (unreviewed entries).

Sub-pathway: (S)-lactate from pyruvate
Step 1 of 1: L-lactate dehydrogenase (EC 1.1.1.27). Genes: ldh (CLVI_26210, A0A2T0BBT6)
  (S)-lactate + NAD(+) = pyruvate + NADH + H(+) [RHEA:23444]
